Pathway: Carbon fixation pathways in prokaryotes - Pseudomonas umsongensis
KEGG pathway pum00720
Organism: Pseudomonas umsongensis (Prokaryotes > Bacteria > other Gammaproteobacteria > Pseudomonas)
Genes are placed on KEGG's reference pathway by orthology. The organism may not use every step.
Only part of this genome's gene assignments is listed here.
Class: Metabolism > Energy metabolism

## Reductive citrate cycle (Arnon-Buchanan cycle) (module M00173, partly present)
1. Acetyl-CoA => Pyruvate. Reaction R01196 or R10866.
2. Pyruvate => Phosphoenolpyruvate. ATP + Pyruvate + H2O <=> AMP + Phosphoenolpyruvate + Orthophosphate (R00199, EC 2.7.9.2). Catalysed by pyruvate, water dikinase: ppsA (HGP31_22840).
3. Phosphoenolpyruvate => Oxaloacetate. Orthophosphate + Oxaloacetate <=> H2O + Phosphoenolpyruvate + CO2 (R00345, EC 4.1.1.31). Catalysed by phosphoenolpyruvate carboxylase: ppc (HGP31_05780).
* Alternative to steps 2-3: Pyruvate => Oxaloacetate. ATP + Pyruvate + HCO3- <=> ADP + Orthophosphate + Oxaloacetate (R00344, EC 6.4.1.1). Catalysed by pyruvate carboxylase subunit A: HGP31_21195; pyruvate carboxylase subunit B: oadA (HGP31_21190).
4. Oxaloacetate => (S)-Malate. Reaction R00342.
5. (S)-Malate <=> Fumarate. (S)-Malate <=> Fumarate + H2O (R01082, EC 4.2.1.2). Catalysed by fumarate hydratase, class I: HGP31_25135; fumarate hydratase, class II: HGP31_23635.
6. Fumarate <=> Succinate. Quinone + Succinate <=> Hydroquinone + Fumarate (R02164, EC 1.3.5.1). Catalysed by succinate dehydrogenase flavoprotein subunit: HGP31_08590; succinate dehydrogenase iron-sulfur subunit: HGP31_08595; succinate dehydrogenase cytochrome b subunit: sdhC (HGP31_08580); succinate dehydrogenase membrane anchor subunit: sdhD (HGP31_08585).
7. Succinate => Succinyl-CoA. ATP + Succinate + CoA <=> ADP + Orthophosphate + Succinyl-CoA (R00405, EC 6.2.1.5). Catalysed by succinyl-CoA synthetase alpha subunit: sucD (HGP31_08620); succinyl-CoA synthetase beta subunit: sucC (HGP31_08615).
8. Succinyl-CoA => 2-Oxoglutarate. Reaction R01197.
9. 2-Oxoglutarate => Isocitrate. Isocitrate + NADP+ <=> 2-Oxoglutarate + CO2 + NADPH + H+ (R00267, EC 1.1.1.42). Catalysed by isocitrate dehydrogenase: icd (HGP31_20215), HGP31_20225.
10. Isocitrate => cis-Aconitate. Isocitrate <=> cis-Aconitate + H2O (R01900, EC 4.2.1.3). Catalysed by aconitate hydratase: acnA (HGP31_09335); aconitate hydratase 2 / 2-methylisocitrate dehydratase: acnB (HGP31_14225), acnB (HGP31_16915).
11. cis-Aconitate => Citrate. Citrate <=> cis-Aconitate + H2O (R01325, EC 4.2.1.3). Catalysed by aconitate hydratase: acnA; aconitate hydratase 2 / 2-methylisocitrate dehydratase: acnB.
12. Citrate => (3S)-Citryl-CoA. Reaction R01322.
13. (3S)-Citryl-CoA => Oxaloacetate + Acetyl-CoA. Reaction R00354.

## Further reactions
* Acetyl-CoA => Malonyl-CoA. ATP + Acetyl-CoA + HCO3- <=> ADP + Orthophosphate + Malonyl-CoA (R00742, EC 6.4.1.2). Catalysed by acetyl-CoA carboxylase, biotin carboxylase subunit: accC (HGP31_03355), HGP31_19830; acetyl-CoA carboxylase carboxyl transferase subunit alpha: HGP31_06010; acetyl-CoA carboxylase carboxyl transferase subunit beta: HGP31_21570; acetyl-CoA carboxylase biotin carboxyl carrier protein: HGP31_03360, HGP31_19835.
* Acetoacetyl-CoA => Acetyl-CoA. 2 Acetyl-CoA <=> CoA + Acetoacetyl-CoA (R00238, EC 2.3.1.16, 2.3.1.9). Catalysed by acetyl-CoA C-acetyltransferase: HGP31_03530, HGP31_12675, HGP31_16035, HGP31_19370, HGP31_20640, HGP31_20660, HGP31_22000, HGP31_22980, HGP31_23030.
* 10-Formyltetrahydrofolate => 5,10-Methenyltetrahydrofolate. 5,10-Methenyltetrahydrofolate + H2O <=> 10-Formyltetrahydrofolate + H+ (R01655, EC 3.5.4.9). Catalysed by methylenetetrahydrofolate dehydrogenase (NADP+) / methenyltetrahydrofolate cyclohydrolase: folD (HGP31_13390), folD (HGP31_18490), folD (HGP31_21090).
* 5,10-Methenyltetrahydrofolate => 5,10-Methylenetetrahydrofolate. 5,10-Methylenetetrahydrofolate + NADP+ <=> 5,10-Methenyltetrahydrofolate + NADPH (R01220, EC 1.5.1.5). Catalysed by methylenetetrahydrofolate dehydrogenase (NADP+) / methenyltetrahydrofolate cyclohydrolase: folD.
* 5,10-Methylenetetrahydrofolate => 5-Methyltetrahydrofolate. 5-Methyltetrahydrofolate + NAD+ <=> 5,10-Methylenetetrahydrofolate + NADH + H+ (R07168, EC 1.5.1.54). Catalysed by methylenetetrahydrofolate reductase (NADH): metF (HGP31_29170).
* Acetyl-CoA <=> Acetyl phosphate. Acetyl-CoA + Orthophosphate <=> CoA + Acetyl phosphate (R00230, EC 2.3.1.8). Catalysed by phosphate acetyltransferase: pta (HGP31_04580).
* Acetate => Acetyl-CoA. ATP + Acetate + CoA <=> AMP + Diphosphate + Acetyl-CoA (R00235, EC 6.2.1.1). Catalysed by acetyl-CoA synthetase: acs (HGP31_10010), HGP31_10645, acsA (HGP31_15525), HGP31_16045, acs (HGP31_24760), acs (HGP31_26725).
